Organism: Thermoflexus hugenholtzii, genome GCF_018771565.1 (Chloroflexota); 10 of 18 orthologous groups of one pathway present.

- Pgi, Glucose-6-phosphate isomerase (COG0166; EC 5.3.1.9): KNN16_RS02295 (WP_303898482.1, 356 aa)
- PfkA, 6-phosphofructokinase, ATP- or PPi-dependent (COG0205; EC 2.7.1.11;EC 2.7.1.90): KNN16_RS08555 (WP_299288251.1, 321 aa)
- RbsK, 6-phosphofructokinase, ribokinase family (COG0524; EC 2.7.1.11): KNN16_RS02105 (WP_303898442.1, 315 aa), KNN16_RS06940 (WP_303900323.1, 278 aa), KNN16_RS06985 (WP_303900339.1, 331 aa), KNN16_RS12715 (WP_303897346.1, 308 aa)
- TpiA, Triosephosphate isomerase (COG0149; EC 5.3.1.1): KNN16_RS09010 (WP_303896475.1, 254 aa)
- GapA, Glyceraldehyde-3-phosphate dehydrogenase (COG0057; EC 1.2.1.12): KNN16_RS08510 (WP_299287695.1, 341 aa)
- Pgk, 3-phosphoglycerate kinase (COG0126; EC 2.7.2.3): KNN16_RS09755 (WP_303896645.1, 393 aa)
- GpmI, Phosphoglycerate mutase, BPG-independent (COG0696; EC 5.4.2.12): KNN16_RS15010 (WP_299285558.1, 308 aa)
- ApgM, Phosphoglycerate mutase, BPG-independent, archaeal type (COG3635; EC 5.4.2.12): KNN16_RS07990 (WP_299283889.1, 403 aa)
- Eno, Enolase (COG0148; EC 4.2.1.11): KNN16_RS01115 (WP_303898155.1, 434 aa)
- PykF, Pyruvate kinase (COG0469; EC 2.7.1.40): KNN16_RS09820 (WP_299284165.1, 483 aa)
Not found in this genome: Glk (COG0837), Hxk (COG5026), OxdD (COG2140), Pfk2 (COG4809), Fba (COG0191), Fba1 (COG3588), FbaB (COG1830), GpmA (COG0588)

Pathway or system: Glycolysis.
